Peptidyl-diphthamide biosynthesis in Melanomma pulvis-pyrius CBS 109.77

Class: Protein modification. Proteins placed by automatic annotation (unreviewed entries).

Member: 2-(3-amino-3-carboxypropyl)histidine synthase (EC 2.5.1.108). Genes: K505DRAFT_311804 (A0A6A6X2R6)
  L-histidyl-[translation elongation factor 2] + S-adenosyl-L-methionine = 2-[(3S)-amino-3-carboxypropyl]-L-histidyl-[translation elongation factor 2] + S-methyl-5'-thioadenosine + H(+) [RHEA:36783]
Member: diphthine methyl ester synthase (EC 2.1.1.314). Genes: K505DRAFT_413658 (A0A6A6XSI5)
  2-[(3S)-amino-3-carboxypropyl]-L-histidyl-[translation elongation factor 2] + 4 S-adenosyl-L-methionine = diphthine methyl ester-[translation elongation factor 2] + 4 S-adenosyl-L-homocysteine + 3 H(+) [RHEA:42652]
Member. Genes: K505DRAFT_361557 (A0A6A6XD35)
  2 [3Fe-4S](0)-[protein] + 2 Fe(2+)-[Dph3] + NADH = 2 [4Fe-4S](1+)-[protein] + 2 [Dph3] + NAD(+) + H(+) [RHEA:71239]
  [3Fe-4S](1+)-[protein] + Fe(2+)-[Dph3] = [3Fe-4S](0)-[protein] + Fe(3+)-[Dph3] [RHEA:71235]
Other members. Genes: K505DRAFT_330823 (A0A6A6WP62), K505DRAFT_249043 (A0A6A6X5H6)
